Protein biosynthesis > organelle machinery > plastidial ribosome > large ribosomal subunit proteome > component psRPL35
Vanilla planifolia, MapMan bin assignment (PLAZA 5.0)

Identifier: 17.7.2.1.30
Parent bin: Protein biosynthesis > organelle machinery > plastidial ribosome > large ribosomal subunit proteome

Genes assigned to this bin (1):
- HPP92_010352
